RNA biosynthesis > transcriptional regulation > GRF-GIF transcription factor complex > cofactor component GIF
Aegilops tauschii, MapMan bin assignment (PLAZA 5.0)

Identifier: 15.5.50.2
Parent bin: RNA biosynthesis > transcriptional regulation > GRF-GIF transcription factor complex

Genes assigned to this bin (3):
- AET4Gv20390200
- AET4Gv20132100
- AET5Gv20276600
